Protein lipoylation via endogenous pathway in Zhouia amylolytica AD3

Class: Protein modification. Proteins placed by automatic annotation (unreviewed entries).

Sub-pathway: protein N(6)-(lipoyl)lysine from octanoyl-[acyl-carrier-protein]
Step 1 of 2: lipoyl(octanoyl) transferase (EC 2.3.1.181). Genes: lipB (P278_33570, W2UKH0)
  octanoyl-[ACP] + L-lysyl-[protein] = N(6)-octanoyl-L-lysyl-[protein] + holo-[ACP] + H(+) [RHEA:17665]
Step 2 of 2: lipoyl synthase (EC 2.8.1.8). Genes: lipA (P278_02630, W2UU34)
  [[Fe-S] cluster scaffold protein carrying a second [4Fe-4S](2+) cluster] + N(6)-octanoyl-L-lysyl-[protein] + 2 oxidized [2Fe-2S]-[ferredoxin] + 2 S-adenosyl-L-methionine + 4 H(+) = [[Fe-S] cluster scaffold protein] + N(6)-[(R)-dihydrolipoyl]-L-lysyl-[protein] + 4 Fe(3+) + 2 hydrogen sulfide + 2 5'-deoxyadenosine + 2 L-methionine + 2 reduced [2Fe-2S]-[ferredoxin] [RHEA:16585]
